RNA biosynthesis > transcriptional regulation > transcription factor (bHLH)
Setaria viridis, MapMan bin assignment (PLAZA 5.0)

Identifier: 15.5.30
Parent bin: RNA biosynthesis > transcriptional regulation

Genes assigned to this bin (201):
LOC117839281, Sevir.3G394133, LOC117845319, LOC117861343, LOC117835447, LOC117839697, LOC117862251, LOC117839405, LOC117842664, LOC117835719, LOC117840021, LOC117836856, LOC117842948, LOC117842087, LOC117857387, LOC117850680, LOC117843236, LOC117855305, LOC117862852, LOC117836570, LOC117838130, LOC117840788, LOC117855546, LOC117864705, LOC117854228,
LOC117863596, LOC117854684, LOC117837150, LOC117852776, LOC117850288, LOC117846147, LOC117839781, LOC117858276, LOC117859870, LOC117857037, LOC117861191, LOC117838989, LOC117858331, LOC117858414, LOC117860780, LOC117860120, LOC117865914, LOC117850603, LOC117860188, LOC117854697, Sevir.7G280800, LOC117850496, LOC117849301, LOC117841383, LOC140222712,
Sevir.3G394000, LOC117838997, LOC140221248, LOC117866555, LOC117842398, LOC117838221, LOC117838935, LOC117861638, LOC117865290, LOC117853652, LOC117858143, Sevir.8G080932, LOC117861983, LOC117847462, LOC117859190, LOC117855026, LOC117860075, LOC117855913, LOC117855541, LOC117834837, LOC117851421, LOC117860981, LOC117838427, LOC117833713, LOC117852120,
LOC117858282, LOC117845817, LOC117862958, LOC117846557, LOC117839751, LOC117857980, LOC117855330, LOC117834805, LOC117848515, LOC117842111, LOC117847567, LOC117840345, LOC117836059, LOC117845726, LOC117865194, LOC117845338, LOC117857468, LOC117862620, LOC117838830, LOC117851855, LOC117837623, Sevir.3G394300, LOC117833472, LOC117845980, LOC117848435,
LOC117858214, LOC117852246, LOC117840316, LOC117860121, LOC117846972, LOC117860236, LOC117862732, LOC117843544, Sevir.9G457832, LOC117843204, LOC117836545, LOC117862856, LOC117861240, LOC117840251, LOC117851481, LOC117847753, LOC117855045, LOC117853240, LOC117834015, LOC117866487, LOC117860141, Sevir.3G394200, LOC117862096, LOC117862718, LOC117833958,
LOC117848438, LOC117844706, LOC117851880, LOC117865332, Sevir.1G192300, LOC117845495, LOC117839904, LOC117863211, LOC117834784, LOC117864389, LOC117866355, LOC117859851, LOC117861396, Sevir.5G416900, LOC117842016, LOC117847715, LOC117861362, LOC117839864, LOC117841455, LOC117843450, LOC117836362, LOC117850733, LOC117853239, LOC117850721, LOC117843466,
LOC117835032, LOC117842112, LOC117859610, LOC117842334, LOC117836272, LOC117865126, Sevir.1G104500, LOC117854874, LOC117860893, LOC117846529, LOC117856868, LOC117853948, LOC117858258, LOC117842515, LOC117865822, LOC117855194, LOC117836226, LOC117857456, Sevir.9G430800, LOC117840486, LOC117837025, LOC117851786, LOC117845816, LOC117865649, Sevir.8G059300,
LOC117855038, LOC117858932, LOC117858584, LOC117863261, LOC117855835, LOC117837254, LOC117850161, LOC117842522, LOC117837036, LOC117846187, LOC117837779, LOC117837965, LOC117838381, LOC117836838, LOC117862708, LOC117859784, LOC117837079, LOC117840501, LOC117865668, LOC117854820, LOC117862105, LOC117843327, LOC117861481, LOC117864978, LOC117836228,
LOC117847698
